L-phenylalanine biosynthesis in Vagococcus fluvialis

Class: Amino-acid biosynthesis. Proteins placed by automatic annotation (unreviewed entries).

Sub-pathway: phenylpyruvate from prephenate
Step 1 of 1: prephenate dehydratase (EC 4.2.1.51). Genes: pheA (CBF32_02675, A0A369B2N1)
  prephenate + H(+) = 3-phenylpyruvate + CO2 + H2O [RHEA:21648]
